A KEGG organism pathway
Organism: Streptomyces mirabilis (Prokaryotes > Bacteria > Actinomycetota > Streptomyces)
Derived from the reference map by orthology, which does not show that the pathway is active here.
Only part of this genome's gene assignments is listed here.

Reaction sequence 1
(1) Pimeloyl-[acyl-carrier protein] => 8-Amino-7-oxononanoate. Pimeloyl-[acyl-carrier protein] + L-Alanine <=> 8-Amino-7-oxononanoate + Acyl-carrier protein + CO2 (R10124, EC 2.3.1.47). Catalysed by 8-amino-7-oxononanoate synthase: SMIR_33990.
(2) New starting compound: Pimeloyl-CoA => 8-Amino-7-oxononanoate. Pimeloyl-CoA + L-Alanine <=> 8-Amino-7-oxononanoate + CoA + CO2 (R03210, EC 2.3.1.47). Catalysed by 8-amino-7-oxononanoate synthase: SMIR_33990.
(3) 8-Amino-7-oxononanoate => 7,8-Diaminononanoate. S-Adenosyl-L-methionine + 8-Amino-7-oxononanoate <=> S-Adenosyl-4-methylthio-2-oxobutanoate + 7,8-Diaminononanoate (R03231, EC 2.6.1.62). Catalysed by adenosylmethionine---8-amino-7-oxononanoate aminotransferase: SMIR_33980.
(4) 7,8-Diaminononanoate => Dethiobiotin. ATP + 7,8-Diaminononanoate + CO2 <=> ADP + Orthophosphate + Dethiobiotin (R03182, EC 6.3.3.3). Catalysed by dethiobiotin synthetase: bioD (SMIR_33975).
(5) Dethiobiotin => Biotin. Dethiobiotin + Sulfur donor + 2 S-Adenosyl-L-methionine + 2 e- + 2 H+ <=> Biotin + 2 L-Methionine + 2 5'-Deoxyadenosine (R01078, EC 2.8.1.6). Catalysed by biotin synthase: bioB (SMIR_33985).

Further reactions
* Malonyl-[acp] methyl ester => 3-Ketoglutaryl-[acp] methyl ester. Malonyl-[acp] methyl ester + Malonyl-[acyl-carrier protein] <=> 3-Ketoglutaryl-[acp] methyl ester + CO2 + Acyl-carrier protein (R10115, EC 2.3.1.179). Catalysed by 3-oxoacyl-[acyl-carrier-protein] synthase II: SMIR_11170, fabF (SMIR_26760).
* Glutaryl-[acp] methyl ester => 3-Ketopimeloyl-[acp] methyl ester. Glutaryl-[acp] methyl ester + Malonyl-[acyl-carrier protein] <=> 3-Ketopimeloyl-[acp] methyl ester + CO2 + Acyl-carrier protein (R10119, EC 2.3.1.179). Catalysed by 3-oxoacyl-[acyl-carrier-protein] synthase II: SMIR_11170, fabF.
* 8-Amino-7-(carboxyamino)nonanoate => Dethiobiotin. 8-Amino-7-(carboxyamino)nonanoate + ATP <=> Dethiobiotin + ADP + Orthophosphate (R12934, EC 6.3.3.3). Catalysed by dethiobiotin synthetase: bioD.
* Biotin => Biotinyl-5'-AMP. ATP + Biotin <=> Diphosphate + Biotinyl-5'-AMP (R01074, EC 6.3.4.15). Catalysed by BirA family transcriptional regulator, biotin operon repressor / biotin---[acetyl-CoA-carboxylase] ligase: SMIR_13200.
* Biotinyl-5'-AMP => Holo-[carboxylase]. Biotinyl-5'-AMP + Apo-[carboxylase] <=> AMP + Holo-[carboxylase] (R05145, EC 6.3.4.15). Catalysed by BirA family transcriptional regulator, biotin operon repressor / biotin---[acetyl-CoA-carboxylase] ligase: SMIR_13200.

Name of this pathway: Biotin metabolism - Streptomyces mirabilis
KEGG pathway smib00780
Class: Metabolism > Metabolism of cofactors and vitamins

Modules complete in this genome
* Biotin biosynthesis, pimeloyl-ACP/CoA => biotin (M00123)
